A KEGG organism pathway
Organism: Arsenophonus endosymbiont of Aphis craccivora (Prokaryotes > Bacteria > Enterobacteria > Arsenophonus)
The steps and any description are KEGG's general ones. This genome's genes are matched to them by orthology.

Genes
* gapA (E3U36_10845): glyceraldehyde-3-phosphate dehydrogenase [K00134; EC 1.2.1.12]

The pathway described above: Pathogenic Escherichia coli infection - Arsenophonus endosymbiont of Aphis craccivora
KEGG pathway aed05130
Class: Human Diseases > Infectious disease: bacterial
